Aeromonas_bestiarum_S12_bc12_testmultiplegenomes (TheMEMOLab/SalmonMicrobialGenomeAtlas_SMGA): Peptidoglycan biosynthesis
Organism: Aeromonas bestiarum
7 reactions and 5 genes.
The model file names no subsystems; reactions are grouped by the subsystem or pathway that their identifiers have in BiGG, VMH, KEGG or MetaCyc, so a group may be only a fragment of its pathway.

reaction | equation | compartment | EC | gene rule | PMID
R_rxn03141: UDP N acetylmuramoyl L alanyl D glutamyl L lysine alanyl D alanine | ATP + D-Alanyl-D-alanine + UDP-N-acetylmuramoyl-L-alanyl-gamma-D-glutamyl-L-lysine → H+ + ADP + Phosphate + UDP-N-acetylmuramoyl-L-alanyl-gamma-D-glutamyl-L-lysyl-D-alanyl-D-alanine | cytosol | 6.3.2.10 | Aeromonas_bestiarum_S12_bc12__testmultiplegenomes.RAST.CDS.366 | -
R_rxn03903: UDPMurAcoyl L Ala D gamma Glu L Lys D Ala D Ala undecaprenyl phosphate phospho N acetylmuramoyl pentapeptide transferase | UDP-N-acetylmuramoyl-L-alanyl-gamma-D-glutamyl-L-lysyl-D-alanyl-D-alanine + Undecaprenyl phosphate ⇌ UMP + Undecaprenyl-diphospho-N-acetylmuramoyl-L-alanyl-gamma-D-glutamyl-L-lysyl-D-alanyl-D-alanine | cytosol | 2.7.8.13 | Aeromonas_bestiarum_S12_bc12__testmultiplegenomes.RAST.CDS.367 | -
R_rxn03933: UDP N acetyl D glucosamine N acetyl alpha D muramyloyl L Ala gamma D Glu L Lys D Ala D Ala diphosphoundecaprenol 4 beta N acetylglucosaminlytransferase | UDP-N-acetyl-D-glucosamine + Undecaprenyl-diphospho-N-acetylmuramoyl-L-alanyl-gamma-D-glutamyl-L-lysyl-D-alanyl-D-alanine ⇌ UDP + Undecaprenyl-diphospho-N-acetylmuramoyl-(N-acetylglucosamine)-L-alanyl-gamma-D-glutamyl-L-lysyl-D-alanyl-D-alanine | cytosol | 2.4.1.227 | Aeromonas_bestiarum_S12_bc12__testmultiplegenomes.RAST.CDS.370 | -
R_rxn03407: Undecaprenyl diphospho N acetylmuramoyl N acetylglucosamine L alanyl gamma D glutamyl L lysyl D alanyl D alanine ammonia ligase ADP forming | ATP + Ammonium + Undecaprenyl-diphospho-N-acetylmuramoyl-(N-acetylglucosamine)-L-alanyl-gamma-D-glutamyl-L-lysyl-D-alanyl-D-alanine → H+ + ADP + Phosphate + Undecaprenyl-diphospho-N-acetylmuramoyl-(N-acetylglucosamine)-L-alanyl-D-isoglutaminyl-L-lysyl-D-alanyl-D-alanine | cytosol | 6.3.5.- | Aeromonas_bestiarum_S12_bc12__testmultiplegenomes.RAST.CDS.4230 | -
R_rxn03904: UDP N acetylmuramoyl L alanyl gamma D glutamyl meso 2 6 diaminopimeloyl D alanyl D alanine undecaprenyl phosphate phospho N acetylmuramoyl pentapeptide transferase | UDP-N-acetylmuramoyl-L-alanyl-D-glutamyl-meso-2,6-diaminopimeloyl-D-alanyl-D-alanine + Undecaprenyl phosphate ⇌ UMP + Undecaprenyl-diphospho-N-acetylmuramoyl-L-alanyl-D-glutamyl-meso-2,6-diaminopimeloyl-D-alanyl-D-alanine | cytosol | 2.7.8.13 | Aeromonas_bestiarum_S12_bc12__testmultiplegenomes.RAST.CDS.367 | -
R_rxn03408: UDP N acetyl D glucosamine undecaprenyl diphospho N acetylmuramoyl L alanyl gamma D glutamyl meso 2 6 diaminopimeloyl D alanyl D alanine 4 beta N acetylglucosaminlytransferase | UDP-N-acetyl-D-glucosamine + Undecaprenyl-diphospho-N-acetylmuramoyl-L-alanyl-D-glutamyl-meso-2,6-diaminopimeloyl-D-alanyl-D-alanine ⇌ UDP + Undecaprenyl-diphospho-N-acetylmuramoyl-(N-acetylglucosamine)-L-ala-D-glu-meso-2,6-diaminopimeloyl-D-ala-D-ala | cytosol | 2.4.1.227 | Aeromonas_bestiarum_S12_bc12__testmultiplegenomes.RAST.CDS.370 | -
R_rxn03901: undecaprenyl diphosphate phosphohydrolase | H2O + Undecaprenyl diphosphate → 2 H+ + Phosphate + Undecaprenyl phosphate | cytosol | 3.6.1.27 | Aeromonas_bestiarum_S12_bc12__testmultiplegenomes.RAST.CDS.101 | -